Organism: [Phormidium] sp. ETS-05, genome GCF_016446395.1 (Cyanobacteriota); 6 of 8 orthologous groups of one pathway present.

- MET3, Sulfate adenylyltransferase small subunit (COG2046; EC 2.7.7.4): HEQ85_RS21780 (WP_199246625.1, 393 aa)
  sulfate + ATP + H(+) = adenosine 5'-phosphosulfate + diphosphate
- CysC, Adenylylsulfate kinase (COG0529; EC 2.7.1.25): HEQ85_RS17355 (WP_199245793.1, 178 aa)
  adenosine 5'-phosphosulfate + ATP = 3'-phosphoadenylyl sulfate + ADP + H(+)
- CysH, Phosphoadenylyl sulfate (PAPS) reductase (COG0175; EC 1.8.4.8): HEQ85_RS09380 (WP_199249288.1, 244 aa), HEQ85_RS26050 (WP_199247539.1, 533 aa)
  [thioredoxin]-disulfide + sulfite + adenosine 3',5'-bisphosphate + 2 H(+) = [thioredoxin]-dithiol + 3'-phosphoadenylyl sulfate
- CysI, Sulfite reductase beta subunit (hemoprotein) (COG0155; EC 1.8.1.2): HEQ85_RS13275 (WP_199250056.1, 524 aa), HEQ85_RS26775 (WP_199247661.1, 651 aa)
  hydrogen sulfide + 3 NADP(+) + 3 H2O = sulfite + 3 NADPH + 4 H(+)
- CysE, Serine acetyltransferase (COG1045; EC 2.3.1.30): HEQ85_RS24945 (WP_199247366.1, 259 aa)
  L-serine + acetyl-CoA = O-acetyl-L-serine + CoA
- CysK, Cysteine synthase (COG0031; EC 2.5.1.47): HEQ85_RS03200 (WP_199248290.1, 320 aa), HEQ85_RS13755 (WP_199245112.1, 324 aa), HEQ85_RS18440 (WP_199246097.1, 370 aa)
  O-acetyl-L-serine + hydrogen sulfide = L-cysteine + acetate
Not found in this genome: CysN (COG2895), CysJ (COG0369)

Pathway or system: Cysteine biosynthesis.
